Coenzyme F420 biosynthesis in Luteipulveratus halotolerans

Class: Cofactor biosynthesis. Proteins placed by automatic annotation (unreviewed entries).

Member: phosphoenolpyruvate guanylyltransferase (EC 2.7.7.105). Genes: fbiD (VV01_11485, A0A0L6CIJ9)
  phosphoenolpyruvate + GTP + H(+) = enolpyruvoyl-2-diphospho-5'-guanosine + diphosphate [RHEA:30519]
